Lipopolysaccharide biosynthesis in Planktothrix mougeotii
Subsystem of Planktothrix_mougeotii_NIVA-CYA_405_net_KBase_model (jackmeersman/ComputationalBiologyResearch), a genome-scale metabolic model of Planktothrix mougeotii. It holds 16 reactions and 6 genes.
The model file names no subsystems; reactions are grouped by the subsystem or pathway that their identifiers have in BiGG, VMH, KEGG or MetaCyc, so a group may be only a fragment of its pathway.

- CTP + KDO → PPi + H+ + CMP-KDO in the cytosol_0. CTP:3-deoxy-D-manno-octulosonate cytidylyltransferase (EC 2.7.7.38), encoded by kb|g.215939.CDS.4715.
- CMP-KDO + KDO-lipid IV(A) → CMP + H+ + kdo2-lipid iva in the cytosol_0. CMP 3 deoxy D manno oct 2 ulosonate KDO lipid IVA 3 deoxy D manno oct 2 ulosonate transferase (EC 2.4.99.13), encoded by unknown gene.
- Dodecanoyl-ACP + kdo2-lipid iva → ACP + Lauroyl-KDO2-lipid IV(A) in the cytosol_0. Endotoxin Synthesis (lauroyl transferase) (EC 2.3.1.-, 2.3.1.241), encoded by unknown gene.
- Lauroyl-KDO2-lipid IV(A) + Myristoyl-ACP → ACP + kdo2-lipid a in the cytosol_0. Endotoxin Synthesis (myristoyl transferase) (EC 2.3.1.-), encoded by unknown gene.
- CMP-KDO + Lipid IV(A) → CMP + H+ + KDO-lipid IV(A) in the cytosol_0. CMP 3 deoxy D manno oct 2 ulosonate lipid IVA 3 deoxy D manno oct 2 ulosonate transferase (EC 2.4.99.12), encoded by unknown gene.
- UDP-N-acetylglucosamine + H+ + HMA → UDP-3-O-(beta-hydroxymyristoyl)-N-acetylglucosamine + ACP in the cytosol_0. 3 Hydroxytetradecanoly acyl carrier protein UDP N acetyl glucosamine 3 O 3 hydroxytetradecanoyltransferase (EC 2.3.1.129), encoded by kb|g.215939.CDS.2029.
- H2O + UDP-3-O-(beta-hydroxymyristoyl)-N-acetylglucosamine ⇌ Acetate + UDP-3-O-(beta-hydroxymyristoyl)-D-glucosamine in the cytosol_0. UDP 3 O 3R 3 hydroxymyristoyl N acetylglucosamine amidohydrolase (EC 3.5.1.108), encoded by kb|g.215939.CDS.2281.
- UDP-3-O-(beta-hydroxymyristoyl)-D-glucosamine + HMA → UDP-2,3-bis(3-hydroxytetradecanoyl)glucosamine + ACP in the cytosol_0. 3R 3 hydroxymyristoyl acyl carrier protein UDP 3 O 3R 3 hydroxymyristoyl alpha D glucosamine N acetyltransferase (EC 2.3.1.191), encoded by kb|g.215939.CDS.2952.
- UDP-2,3-bis(3-hydroxytetradecanoyl)glucosamine + Lipid X ⇌ UDP + Lipid A disaccharide in the cytosol_0. UDP 2 3 bis3 hydroxytetradecanoylglucosamine 2 3 bis 3 hydroxytetradecanoyl alpha D glucosaminyl 1 phosphate 2 3 bis3 hydroxytetradecanoyl glucosaminyltransferase (EC 2.4.1.182), encoded by kb|g.215939.CDS.648 or kb|g.215939.CDS.2488.
- Lipid A disaccharide + ATP → ADP + Lipid IV(A) + H+ in the cytosol_0. ATP 2 3 2 3 tetrakis3 hydroxytetradecanoyl D glucosaminyl beta D 1 6 glucosaminyl alpha phosphate 4 O phosphotransferase (EC 2.7.1.130), encoded by unknown gene.
- H2O + UDP-2,3-bis(3-hydroxytetradecanoyl)glucosamine → UMP + 2 H+ + Lipid X in the cytosol_0. UDP 2 3 bis3R 3 hydroxymyristoyl alpha D glucosamine 2 3 bis3R 3 hydroxymyristoyl beta D glucosaminyl 1 phosphate phosphohydrolase (EC 3.6.1.54), encoded by unknown gene.
- Sedoheptulose7-phosphate → D-Glycero-D-manno-heptose7-phosphate in the cytosol_0. D glycero beta D manno heptose 7 phosphate aldose ketose isomerase (EC 5.3.1.28), encoded by unknown gene.
- D-Glycero-D-manno-heptose7-phosphate + ATP → H+ + D-Glycero-D-manno-heptose1-7-bisphosphate + ADP in the cytosol_0. ATP D glycero beta D manno heptose 7 phosphate 1 phosphotransferase (EC 2.7.1.167), encoded by unknown gene.
- H2O + D-Glycero-D-manno-heptose1-7-bisphosphate → D-Glycero-D-manno-heptose1-phosphate + Phosphate in the cytosol_0. D glycero beta D manno heptose 1 7 bisphosphate 7 phosphohydrolase (EC 3.1.3.82), encoded by unknown gene.
- D-Glycero-D-manno-heptose1-phosphate + ATP → ADP-D-glycero-D-manno-heptose + PPi in the cytosol_0. ATP D glycero beta D manno heptose 1 phosphate adenylyltransferase (EC 2.7.7.70), encoded by unknown gene.
- ADP-D-glycero-D-manno-heptose → ADP-L-glycero-D-manno-heptose in the cytosol_0. ADP-D-glycero-D-manno-heptose 6-epimerase (EC 5.1.3.20), encoded by unknown gene.

Genes: kb|g.215939.CDS.648, kb|g.215939.CDS.2488, kb|g.215939.CDS.2952, kb|g.215939.CDS.2281, kb|g.215939.CDS.4715, kb|g.215939.CDS.2029